A KEGG organism pathway
Organism: Sciurus carolinensis (gray squirrel) (Eukaryotes > Animals > Mammals > Rodents)
Derived from the reference map by orthology, which does not show that the pathway is active here.

Reaction sequence 1 (genes listed for only part of it)
1) 5-Phospho-alpha-D-ribose 1-diphosphate + L-Glutamine => 5-Phosphoribosylamine. 5-Phosphoribosylamine + Diphosphate + L-Glutamate <=> L-Glutamine + 5-Phospho-alpha-D-ribose 1-diphosphate + H2O (R01072, EC 2.4.2.14). Catalysed by amidophosphoribosyltransferase: Ppat (124994668).
2) 5-Phosphoribosylamine => 5'-Phosphoribosylglycinamide. ATP + 5-Phosphoribosylamine + Glycine <=> ADP + Orthophosphate + 5'-Phosphoribosylglycinamide (R04144, EC 6.3.4.13). Catalysed by phosphoribosylamine--glycine ligase / phosphoribosylglycinamide formyltransferase / phosphoribosylformylglycinamidine cyclo-ligase: Gart (124993425).
3) 5'-Phosphoribosylglycinamide => 5'-Phosphoribosyl-N-formylglycinamide. 10-Formyltetrahydrofolate + 5'-Phosphoribosylglycinamide <=> Tetrahydrofolate + 5'-Phosphoribosyl-N-formylglycinamide (R04325, EC 2.1.2.2). Catalysed by phosphoribosylamine--glycine ligase / phosphoribosylglycinamide formyltransferase / phosphoribosylformylglycinamidine cyclo-ligase: Gart.
4) 5'-Phosphoribosyl-N-formylglycinamide => 2-(Formamido)-N1-(5'-phosphoribosyl)acetamidine. ATP + 5'-Phosphoribosyl-N-formylglycinamide + L-Glutamine + H2O <=> ADP + Orthophosphate + 2-(Formamido)-N1-(5'-phosphoribosyl)acetamidine + L-Glutamate (R04463, EC 6.3.5.3). Catalysed by phosphoribosylformylglycinamidine synthase: Pfas (124980816).
5) 2-(Formamido)-N1-(5'-phosphoribosyl)acetamidine => Aminoimidazole ribotide. ATP + 2-(Formamido)-N1-(5'-phosphoribosyl)acetamidine <=> ADP + Orthophosphate + Aminoimidazole ribotide (R04208, EC 6.3.3.1). Catalysed by phosphoribosylamine--glycine ligase / phosphoribosylglycinamide formyltransferase / phosphoribosylformylglycinamidine cyclo-ligase: Gart.
6) Aminoimidazole ribotide => 5-Carboxyamino-1-(5-phospho-D-ribosyl)imidazole. Reaction R07404. No gene is listed for this step.
7) 5-Carboxyamino-1-(5-phospho-D-ribosyl)imidazole <=> 1-(5-Phospho-D-ribosyl)-5-amino-4-imidazolecarboxylate. Reaction R07405. No gene is listed for this step.
Alternative to steps 6-7: Aminoimidazole ribotide <=> 1-(5-Phospho-D-ribosyl)-5-amino-4-imidazolecarboxylate. 1-(5-Phospho-D-ribosyl)-5-amino-4-imidazolecarboxylate <=> Aminoimidazole ribotide + CO2 (R04209, EC 4.1.1.21). Catalysed by phosphoribosylaminoimidazole carboxylase / phosphoribosylaminoimidazole-succinocarboxamide synthase: 124985584, Paics (124994669).
8) 1-(5-Phospho-D-ribosyl)-5-amino-4-imidazolecarboxylate <=> 1-(5'-Phosphoribosyl)-5-amino-4-(N-succinocarboxamide)-imidazole. ATP + 1-(5-Phospho-D-ribosyl)-5-amino-4-imidazolecarboxylate + L-Aspartate <=> ADP + Orthophosphate + 1-(5'-Phosphoribosyl)-5-amino-4-(N-succinocarboxamide)-imidazole (R04591, EC 6.3.2.6). Catalysed by phosphoribosylaminoimidazole carboxylase / phosphoribosylaminoimidazole-succinocarboxamide synthase: 124985584, Paics.
9) 1-(5'-Phosphoribosyl)-5-amino-4-(N-succinocarboxamide)-imidazole <=> 1-(5'-Phosphoribosyl)-5-amino-4-imidazolecarboxamide. 1-(5'-Phosphoribosyl)-5-amino-4-(N-succinocarboxamide)-imidazole <=> Fumarate + 1-(5'-Phosphoribosyl)-5-amino-4-imidazolecarboxamide (R04559, EC 4.3.2.2). Catalysed by adenylosuccinate lyase: Adsl (124983394).
10) 1-(5'-Phosphoribosyl)-5-amino-4-imidazolecarboxamide => 1-(5'-Phosphoribosyl)-5-formamido-4-imidazolecarboxamide. 10-Formyltetrahydrofolate + 1-(5'-Phosphoribosyl)-5-amino-4-imidazolecarboxamide <=> Tetrahydrofolate + 1-(5'-Phosphoribosyl)-5-formamido-4-imidazolecarboxamide (R04560, EC 2.1.2.3). Catalysed by phosphoribosylaminoimidazolecarboxamide formyltransferase / IMP cyclohydrolase: Atic (124981017).
11) 1-(5'-Phosphoribosyl)-5-formamido-4-imidazolecarboxamide <=> IMP. IMP + H2O <=> 1-(5'-Phosphoribosyl)-5-formamido-4-imidazolecarboxamide (R01127, EC 3.5.4.10). Catalysed by phosphoribosylaminoimidazolecarboxamide formyltransferase / IMP cyclohydrolase: Atic.

Reaction sequence 2
1) AMP => IMP. AMP + H2O <=> IMP + Ammonia (R00181, EC 3.5.4.6). Catalysed by AMP deaminase: Ampd3 (124958279), Ampd2 (124958530), Ampd1 (124967630).
2) IMP => Inosine. IMP + H2O <=> Inosine + Orthophosphate (R01126, EC 3.1.3.5). Catalysed by 5'-nucleotidase: Nt5c1a (124960941), Nt5c1b (124962914), Nt5c (124979943), Nt5m (124980404), Nt5c2 (124984884); 5'-nucleotidase: Nt5e (124988647).
3) From the substrate of step 1: AMP => Adenosine. AMP + H2O <=> Adenosine + Orthophosphate (R00183, EC 3.1.3.5). Catalysed by 5'-nucleotidase: Nt5c1a, Nt5c1b, Nt5c, Nt5m, Nt5c2; 5'-nucleotidase: Nt5e.
4) Adenosine => Inosine. Adenosine + H2O <=> Inosine + Ammonia (R01560, EC 3.5.4.4). Catalysed by adenosine deaminase: Ada (124976060); purine-nucleoside/S-methyl-5'-thioadenosine phosphorylase / adenosine deaminase: Lacc1 (124985169); adenosine deaminase CECR1: Ada2 (124983736).
5) Inosine <=> Hypoxanthine. Inosine + Orthophosphate <=> Hypoxanthine + alpha-D-Ribose 1-phosphate (R01863, EC 2.4.2.1). Catalysed by purine-nucleoside phosphorylase: Pnp (124971536); purine-nucleoside/S-methyl-5'-thioadenosine phosphorylase / adenosine deaminase: Lacc1.
6) Hypoxanthine => Xanthine. Hypoxanthine + NAD+ + H2O <=> Xanthine + NADH + H+ (R01768, EC 1.17.1.4). Catalysed by xanthine dehydrogenase/oxidase: Xdh (124963278). Alternatively: Hypoxanthine + Oxygen + H2O <=> Xanthine + Hydrogen peroxide (R01769, EC 1.17.3.2). Catalysed by xanthine dehydrogenase/oxidase: Xdh.
7) Xanthine => Urate. Xanthine + NAD+ + H2O <=> Urate + NADH + H+ (R02103, EC 1.17.1.4). Catalysed by xanthine dehydrogenase/oxidase: Xdh. Alternatively: Xanthine + H2O + Oxygen <=> Urate + Hydrogen peroxide (R02107, EC 1.17.3.2). Catalysed by xanthine dehydrogenase/oxidase: Xdh.

Reaction sequence 3
1) IMP => N6-(1,2-Dicarboxyethyl)-AMP. GTP + IMP + L-Aspartate <=> GDP + Orthophosphate + N6-(1,2-Dicarboxyethyl)-AMP (R01135, EC 6.3.4.4). Catalysed by adenylosuccinate synthase: Adss2 (124961749), Adss1 (124976950).
2) N6-(1,2-Dicarboxyethyl)-AMP => AMP. N6-(1,2-Dicarboxyethyl)-AMP <=> Fumarate + AMP (R01083, EC 4.3.2.2). Catalysed by adenylosuccinate lyase: Adsl.
3) AMP <=> ADP. ATP + AMP <=> 2 ADP (R00127, EC 2.7.4.3). Catalysed by adenylate kinase: Ak2 (124964210), Ak8 (124964628), Ak1 (124965005), Ak5 (124967323), 124967893, 124975135, Ak7 (124978099), Ak4 (124987650); adenylate kinase: Ak6 (124986807); adenylate/nucleoside-diphosphate kinase: Ak9 (124989618). Alternatively: Nucleoside triphosphate + AMP <=> NDP + ADP (R00333, EC 2.7.4.10). Catalysed by nucleoside-triphosphate--adenylate kinase: 124960223, Ak3 (124964228).
4) ADP <=> ATP. ATP + NDP <=> ADP + Nucleoside triphosphate (R00331, EC 2.7.4.6). Catalysed by nucleoside-diphosphate kinase: Nme7 (124961568), Nme4 (124970308), Nme3 (124970523), Nme2 (124980395), 124980396, 124988861, 124992857, Nme6 (124993077); adenylate/nucleoside-diphosphate kinase: Ak9.

Reaction sequence 4
1) IMP => Xanthosine 5'-phosphate. IMP + NAD+ + H2O <=> Xanthosine 5'-phosphate + NADH + H+ (R01130, EC 1.1.1.205). Catalysed by IMP dehydrogenase: Impdh1 (124990756), Impdh2 (124992815).
2) Xanthosine 5'-phosphate => GMP. ATP + Xanthosine 5'-phosphate + Ammonia <=> AMP + Diphosphate + GMP (R01230, EC 6.3.5.2). Catalysed by GMP synthase (glutamine-hydrolysing): Gmps (124993269). Alternatively: ATP + Xanthosine 5'-phosphate + L-Glutamine + H2O <=> AMP + Diphosphate + GMP + L-Glutamate (R01231, EC 6.3.5.2). Catalysed by GMP synthase (glutamine-hydrolysing): Gmps.
3) GMP <=> GDP. ATP + GMP <=> ADP + GDP (R00332, EC 2.7.4.8). Catalysed by guanylate kinase: Guk1 (124975093).
4) GDP <=> GTP. ATP + GDP <=> ADP + GTP (R00330, EC 2.7.4.6). Catalysed by nucleoside-diphosphate kinase: Nme7, Nme4, Nme3, Nme2, 124980396, 124988861, 124992857, Nme6; adenylate/nucleoside-diphosphate kinase: Ak9.

Reaction sequence 5
1) GMP => Guanosine. GMP + H2O <=> Guanosine + Orthophosphate (R01227, EC 3.1.3.5). Catalysed by 5'-nucleotidase: Nt5c1a, Nt5c1b, Nt5c, Nt5m, Nt5c2; 5'-nucleotidase: Nt5e.
2) Guanosine <=> Guanine. Guanosine + Orthophosphate <=> Guanine + alpha-D-Ribose 1-phosphate (R02147, EC 2.4.2.1). Catalysed by purine-nucleoside phosphorylase: Pnp; purine-nucleoside/S-methyl-5'-thioadenosine phosphorylase / adenosine deaminase: Lacc1.
3) Guanine => Xanthine. Guanine + H2O <=> Xanthine + Ammonia (R01676, EC 3.5.4.3). Catalysed by guanine deaminase: Gda (124963928).
4) Xanthine => Urate. Reaction R02103 (Xdh), as in step 7 of reaction sequence 2. Alternatively: Reaction R02107 (Xdh), as in step 7 of reaction sequence 2.

Reaction sequence 6
1) ADP => dADP. dADP + Thioredoxin disulfide + H2O <=> Thioredoxin + ADP (R02017, EC 1.17.4.1). Catalysed by ribonucleoside-diphosphate reductase subunit M1: Rrm1 (124960453); ribonucleoside-diphosphate reductase subunit M2: Rrm2 (124963159), Rrm2b (124964784), 124974426.
2) dADP <=> dATP. ATP + dADP <=> ADP + dATP (R01137, EC 2.7.4.6). Catalysed by nucleoside-diphosphate kinase: Nme7, Nme4, Nme3, Nme2, 124980396, 124988861, 124992857, Nme6; adenylate/nucleoside-diphosphate kinase: Ak9.
3) New starting compound: GDP => dGDP. dGDP + Thioredoxin disulfide + H2O <=> GDP + Thioredoxin (R02019, EC 1.17.4.1). Catalysed by ribonucleoside-diphosphate reductase subunit M1: Rrm1; ribonucleoside-diphosphate reductase subunit M2: Rrm2, Rrm2b, 124974426.
4) dGDP <=> dGTP. ATP + dGDP <=> ADP + dGTP (R01857, EC 2.7.4.6). Catalysed by nucleoside-diphosphate kinase: Nme7, Nme4, Nme3, Nme2, 124980396, 124988861, 124992857, Nme6; adenylate/nucleoside-diphosphate kinase: Ak9.
5) New starting compound: CDP => dCDP. dCDP + Thioredoxin disulfide + H2O <=> Thioredoxin + CDP (R02024, EC 1.17.4.1). Catalysed by ribonucleoside-diphosphate reductase subunit M1: Rrm1; ribonucleoside-diphosphate reductase subunit M2: Rrm2, Rrm2b, 124974426.
6) dCDP => dCTP. ATP + dCDP <=> ADP + dCTP (R02326, EC 2.7.4.6). Catalysed by nucleoside-diphosphate kinase: Nme7, Nme4, Nme3, Nme2, 124980396, 124988861, 124992857, Nme6; adenylate/nucleoside-diphosphate kinase: Ak9.
7) New starting compound: UDP => dUDP. dUDP + Thioredoxin disulfide + H2O <=> Thioredoxin + UDP (R02018, EC 1.17.4.1). Catalysed by ribonucleoside-diphosphate reductase subunit M1: Rrm1; ribonucleoside-diphosphate reductase subunit M2: Rrm2, Rrm2b, 124974426.
8) dUDP => dUTP. ATP + dUDP <=> ADP + dUTP (R02331, EC 2.7.4.6). Catalysed by nucleoside-diphosphate kinase: Nme7, Nme4, Nme3, Nme2, 124980396, 124988861, 124992857, Nme6; adenylate/nucleoside-diphosphate kinase: Ak9.

Reaction sequence 7 (genes listed for only part of it)
1) Xanthine => Urate. Reaction R02103 (Xdh), as in step 7 of reaction sequence 2. Alternatively: Reaction R02107 (Xdh), as in step 7 of reaction sequence 2.
2) Urate => 5-Hydroxyisourate. Urate + Oxygen + H2O <=> 5-Hydroxyisourate + Hydrogen peroxide (R02106, EC 1.7.3.3). Catalysed by urate oxidase: 124975056.
3) 5-Hydroxyisourate => 5-Hydroxy-2-oxo-4-ureido-2,5-dihydro-1H-imidazole-5-carboxylate. 5-Hydroxyisourate + H2O <=> 5-Hydroxy-2-oxo-4-ureido-2,5-dihydro-1H-imidazole-5-carboxylate (R06601, EC 3.5.2.17). Catalysed by 5-hydroxyisourate hydrolase: 124958608, 124966581.
4) 5-Hydroxy-2-oxo-4-ureido-2,5-dihydro-1H-imidazole-5-carboxylate => (S)-Allantoin. 5-Hydroxy-2-oxo-4-ureido-2,5-dihydro-1H-imidazole-5-carboxylate <=> (S)-Allantoin + CO2 (R06604, EC 4.1.1.97). Catalysed by 2-oxo-4-hydroxy-4-carboxy-5-ureidoimidazoline decarboxylase: Urad (124985928).
5) (S)-Allantoin <=> Allantoate. Reaction R02425. No gene is listed for this step.
6) Allantoate <=> Urea. Allantoate + H2O <=> (S)-Ureidoglycolate + Urea (R02422, EC 3.5.3.4). Catalysed by allantoicase: Allc (124963355).

Further reactions
D-Ribose 5-phosphate => 5-Phospho-alpha-D-ribose 1-diphosphate. ATP + D-Ribose 5-phosphate <=> AMP + 5-Phospho-alpha-D-ribose 1-diphosphate (R01049, EC 2.7.6.1). Catalysed by ribose-phosphate pyrophosphokinase: Prps1 (124971855), Prps2 (124972362), Prps1l1 (124991604), 124993436.
1-(5'-Phosphoribosyl)-5-amino-4-imidazolecarboxamide <=> 5-Amino-4-imidazolecarboxyamide. 1-(5'-Phosphoribosyl)-5-amino-4-imidazolecarboxamide + Diphosphate <=> 5-Amino-4-imidazolecarboxyamide + 5-Phospho-alpha-D-ribose 1-diphosphate (R04378, EC 2.4.2.7). Catalysed by adenine phosphoribosyltransferase: Aprt (124966496).
Hypoxanthine => IMP. IMP + Diphosphate <=> Hypoxanthine + 5-Phospho-alpha-D-ribose 1-diphosphate (R01132, EC 2.4.2.8). Catalysed by hypoxanthine phosphoribosyltransferase: Hprt1 (124972629).
Adenine <=> Deoxyadenosine. Deoxyadenosine + Orthophosphate <=> Adenine + 2-Deoxy-D-ribose 1-phosphate (R02557, EC 2.4.2.1). Catalysed by purine-nucleoside phosphorylase: Pnp.
Deoxyadenosine => dAMP. ATP + Deoxyadenosine <=> ADP + dAMP (R02089, EC 2.7.1.76). Catalysed by deoxycitidine/deoxyadenosine/deoxyguanosine kinase: Dck (124994589).
dAMP <=> dADP. ATP + dAMP <=> ADP + dADP (R01547, EC 2.7.4.3). Catalysed by adenylate kinase: Ak2, Ak8, Ak1, Ak5, 124967893, 124975135, Ak7, Ak4; adenylate kinase: Ak6; adenylate/nucleoside-diphosphate kinase: Ak9.
dAMP <=> Deoxyadenosine. dAMP + H2O <=> Deoxyadenosine + Orthophosphate (R02088, EC 3.1.3.5, 3.1.3.89). Catalysed by 5'-nucleotidase: Nt5c1a, Nt5c1b, Nt5c, Nt5m, Nt5c2; 5'-deoxynucleotidase: Hddc2 (124988801); 5'-nucleotidase: Nt5e.
Deoxyadenosine => Deoxyinosine. Deoxyadenosine + H2O <=> Deoxyinosine + Ammonia (R02556, EC 3.5.4.4). Catalysed by adenosine deaminase: Ada; adenosine deaminase CECR1: Ada2.
Deoxyinosine <=> Hypoxanthine. Deoxyinosine + Orthophosphate <=> Hypoxanthine + 2-Deoxy-D-ribose 1-phosphate (R02748, EC 2.4.2.1). Catalysed by purine-nucleoside phosphorylase: Pnp.
Adenine => 8-Hydroxyadenine. Adenine + NAD+ + H2O <=> 8-Hydroxyadenine + NADH + H+ (R12987, EC 1.17.1.4). Catalysed by xanthine dehydrogenase/oxidase: Xdh.
8-Hydroxyadenine => 2,8-Dihydroxyadenine. 8-Hydroxyadenine + NAD+ + H2O <=> 2,8-Dihydroxyadenine + NADH + H+ (R12988, EC 1.17.1.4). Catalysed by xanthine dehydrogenase/oxidase: Xdh.
8-Hydroxyadenine => 2,8-Dihydroxyadenine. 8-Hydroxyadenine + H2O + Oxygen <=> 2,8-Dihydroxyadenine + Hydrogen peroxide (R12990, EC 1.17.3.2). Catalysed by xanthine dehydrogenase/oxidase: Xdh.
Adenine => 8-Hydroxyadenine. Adenine + H2O + Oxygen <=> 8-Hydroxyadenine + Hydrogen peroxide (R12989, EC 1.17.3.2). Catalysed by xanthine dehydrogenase/oxidase: Xdh.
AMP <=> Adenine. AMP + Diphosphate <=> Adenine + 5-Phospho-alpha-D-ribose 1-diphosphate (R00190, EC 2.4.2.7). Catalysed by adenine phosphoribosyltransferase: Aprt.
Adenosine <=> AMP. ATP + Adenosine <=> ADP + AMP (R00185, EC 2.7.1.20). Catalysed by adenosine kinase: Adk (124985293).
Adenosine <=> Adenine. Adenosine + Orthophosphate <=> Adenine + alpha-D-Ribose 1-phosphate (R01561, EC 2.4.2.1). Catalysed by purine-nucleoside phosphorylase: Pnp; purine-nucleoside/S-methyl-5'-thioadenosine phosphorylase / adenosine deaminase: Lacc1.
Xanthine => Xanthosine 5'-phosphate. Xanthosine 5'-phosphate + Diphosphate <=> Xanthine + 5-Phospho-alpha-D-ribose 1-diphosphate (R02142, EC 2.4.2.8). Catalysed by hypoxanthine phosphoribosyltransferase: Hprt1.
Xanthosine 5'-phosphate => Xanthosine. Xanthosine 5'-phosphate + H2O <=> Xanthosine + Orthophosphate (R02719, EC 3.1.3.5). Catalysed by 5'-nucleotidase: Nt5c1a, Nt5c1b, Nt5c, Nt5m, Nt5c2; 5'-nucleotidase: Nt5e.
Xanthosine <=> Xanthine. Xanthosine + Orthophosphate <=> Xanthine + alpha-D-Ribose 1-phosphate (R02297, EC 2.4.2.1). Catalysed by purine-nucleoside phosphorylase: Pnp.
ADP => AMP. ADP + H2O <=> AMP + Orthophosphate (R00122, EC 3.6.1.5). Catalysed by apyrase: Entpd8 (124964693), Entpd3 (124969384), Entpd1 (124984952), 124985782.
P1,P4-Bis(5'-adenosyl)tetraphosphate => ATP. P1,P4-Bis(5'-adenosyl)tetraphosphate + H2O <=> ATP + AMP (R00184, EC 3.6.1.17). Catalysed by bis(5'-nucleosidyl)-tetraphosphatase: Nudt2 (124964549).
ATP => ADP. ATP + H2O <=> ADP + Orthophosphate (R00086, EC 3.6.1.15, 3.6.1.5, 3.6.1.-). Catalysed by adenosinetriphosphatase: Entpd2 (124964279); apyrase: Entpd8, Entpd3, Entpd1, 124985782; nucleoside-triphosphatase: 124961054, 124961200, Ntpcr (124962269), 124974102, 124974572.
ATP => AMP. ATP + H2O <=> AMP + Diphosphate (R00087, EC 3.6.1.9). Catalysed by ectonucleotide pyrophosphatase/phosphodiesterase family member 1/3: Enpp1 (124988815), Enpp3 (124988917).
ATP => 3',5'-Cyclic AMP. ATP <=> 3',5'-Cyclic AMP + Diphosphate (R00089, EC 4.6.1.1). Catalysed by adenylate cyclase 1: Adcy1 (124990345); adenylate cyclase 2: Adcy2 (124987010); adenylate cyclase 3: Adcy3 (124962927); adenylate cyclase 4: Adcy4 (124978229); adenylate cyclase 5: Adcy5 (124992559); adenylate cyclase 6: Adcy6 (124983776); adenylate cyclase 7: Adcy7 (124966834); adenylate cyclase 8: Adcy8 (124965096); adenylate cyclase 9: Adcy9 (124970113); adenylate cyclase 10: Adcy10 (124961065), 124989568.
3',5'-Cyclic AMP => AMP. 3',5'-Cyclic AMP + H2O <=> AMP (R00191, EC 3.1.4.17, 3.1.4.53). Catalysed by cAMP-specific phosphodiesterase 4: Pde4a (124968763), Pde4c (124968827), Pde4b (124979707), 124986645; cGMP-inhibited 3',5'-cyclic phosphodiesterase B: Pde3b (124958301), 124961340; dual 3',5'-cyclic-AMP and -GMP phosphodiesterase 11: Pde11a (124980034); calcium/calmodulin-dependent 3',5'-cyclic nucleotide phosphodiesterase: Pde1a (124978816), Pde1b (124983446), Pde1c (124990587); cGMP-dependent 3',5'-cyclic phosphodiesterase: Pde2a (124959840); high affinity cAMP-specific 3',5'-cyclic phosphodiesterase 7: Pde7a (124977300), Pde7b (124988194); high affinity cAMP-specific and IBMX-insensitive 3',5'-cyclic phosphodiesterase 8: Pde8a (124973659), Pde8b (124987575); cAMP and cAMP-inhibited cGMP 3',5'-cyclic phosphodiesterase 10: Pde10a (124989090); cGMP-inhibited 3',5'-cyclic phosphodiesterase A: Pde3a (124982565).
GMP => IMP. IMP + Ammonia + NADP+ <=> GMP + NADPH + H+ (R01134, EC 1.7.1.7). Catalysed by GMP reductase: 124964928, Gmpr2 (124974737), Gmpr (124988031).
Guanine => GMP. GMP + Diphosphate <=> Guanine + 5-Phospho-alpha-D-ribose 1-diphosphate (R01229, EC 2.4.2.8). Catalysed by hypoxanthine phosphoribosyltransferase: Hprt1.
GDP => GMP. GDP + H2O <=> GMP + Orthophosphate (R00328, EC 3.6.1.5, 3.6.1.6). Catalysed by apyrase: Entpd8, Entpd3, Entpd1, 124985782; ectonucleoside triphosphate diphosphohydrolase 5/6: Entpd5 (124976689), Entpd6 (124977193), 124980279; soluble calcium-activated nucleotidase 1: Cant1 (124981011); ectonucleoside triphosphate diphosphohydrolase 4: Entpd4 (124982278).
dGTP => dGMP. dGTP + H2O <=> dGMP + Diphosphate (R01855, EC 3.6.1.-). Catalysed by XTP/dITP diphosphohydrolase: Itpa (124970665).
dGMP <=> Deoxyguanosine. dGMP + H2O <=> Deoxyguanosine + Orthophosphate (R01968, EC 3.1.3.5, 3.1.3.89). Catalysed by 5'-nucleotidase: Nt5c1a, Nt5c1b, Nt5c, Nt5m, Nt5c2; 5'-deoxynucleotidase: Hddc2; 5'-nucleotidase: Nt5e.
Deoxyguanosine <=> dGMP. ATP + Deoxyguanosine <=> ADP + dGMP (R01967, EC 2.7.1.113). Catalysed by deoxycitidine/deoxyadenosine/deoxyguanosine kinase: Dck; deoxyguanosine kinase: Dguok (124962712).
dGMP <=> dGDP. ATP + dGMP <=> ADP + dGDP (R02090, EC 2.7.4.8). Catalysed by guanylate kinase: Guk1.
N6-Succino-2-amino-2'-deoxyadenylate => dZMP. N6-Succino-2-amino-2'-deoxyadenylate <=> dZMP + Fumarate (R12851, EC 4.3.2.2). Catalysed by adenylosuccinate lyase: Adsl.
dZMP => dZDP. dZMP + ATP <=> dZDP + ADP (R12852, EC 2.7.4.8). Catalysed by guanylate kinase: Guk1.
dZDP => dZTP. dZDP + ATP <=> dZTP + ADP (R12853, EC 2.7.4.6). Catalysed by nucleoside-diphosphate kinase: Nme7, Nme4, Nme3, Nme2, 124980396, 124988861, 124992857, Nme6.
Deoxyguanosine <=> Guanine. Deoxyguanosine + Orthophosphate <=> Guanine + 2-Deoxy-D-ribose 1-phosphate (R01969, EC 2.4.2.1). Catalysed by purine-nucleoside phosphorylase: Pnp.
GTP => GDP. GTP + H2O <=> GDP + Orthophosphate (R00335, EC 3.6.1.5). Catalysed by apyrase: Entpd8, Entpd3, Entpd1, 124985782.
GTP => GMP. GTP + H2O <=> GMP + Diphosphate (R00426, EC 3.6.1.9). Catalysed by ectonucleotide pyrophosphatase/phosphodiesterase family member 1/3: Enpp1, Enpp3.
Guanosine 3'-diphosphate 5'-triphosphate <=> Guanosine 3',5'-bis(diphosphate). Guanosine 3'-diphosphate 5'-triphosphate + H2O <=> Guanosine 3',5'-bis(diphosphate) + Orthophosphate (R03409, EC 3.6.1.11). Catalysed by exopolyphosphatase: Prune1 (124988154).
Guanosine 3',5'-bis(diphosphate) <=> GDP. Guanosine 3',5'-bis(diphosphate) + H2O <=> GDP + Diphosphate (R00336, EC 3.1.7.2). Catalysed by guanosine-3',5'-bis(diphosphate) 3'-pyrophosphohydrolase: Hddc3 (124975907).
GTP => 3',5'-Cyclic GMP. GTP <=> 3',5'-Cyclic GMP + Diphosphate (R00434, EC 4.6.1.1, 4.6.1.2). Catalysed by adenylate cyclase 1: Adcy1; adenylate cyclase 2: Adcy2; adenylate cyclase 3: Adcy3; adenylate cyclase 4: Adcy4; adenylate cyclase 5: Adcy5; adenylate cyclase 6: Adcy6; adenylate cyclase 7: Adcy7; adenylate cyclase 8: Adcy8; adenylate cyclase 9: Adcy9; adenylate cyclase 10: Adcy10, 124989568; guanylate cyclase soluble subunit alpha: Gucy1a2 (124959976), Gucy1a1 (124994911); guanylate cyclase soluble subunit beta: 124985555, Gucy1b1 (124995059); heat-stable enterotoxin receptor: Gucy2c (124983255); guanylate cyclase 2D/E: 124959602, Gucy2d (124980577); atrial natriuretic peptide receptor 1: Npr1 (124961045); atrial natriuretic peptide receptor 2: Npr2 (124964609).
3',5'-Cyclic GMP => GMP. 3',5'-Cyclic GMP + H2O <=> GMP (R01234, EC 3.1.4.17, 3.1.4.35). Catalysed by rod cGMP-specific 3',5'-cyclic phosphodiesterase subunit alpha: Pde6a (124987028); cGMP-inhibited 3',5'-cyclic phosphodiesterase B: Pde3b, 124961340; dual 3',5'-cyclic-AMP and -GMP phosphodiesterase 11: Pde11a; calcium/calmodulin-dependent 3',5'-cyclic nucleotide phosphodiesterase: Pde1a, Pde1b, Pde1c; rod cGMP-specific 3',5'-cyclic phosphodiesterase subunit beta: Pde6b (124994529); cone cGMP-specific 3',5'-cyclic phosphodiesterase subunit alpha': Pde6c (124984731); retinal rod rhodopsin-sensitive cGMP 3',5'-cyclic phosphodiesterase subunit delta: Pde6d (124981153); retinal rod rhodopsin-sensitive cGMP 3',5'-cyclic phosphodiesterase subunit gamma: Pde6g (124980767); retinal cone rhodopsin-sensitive cGMP 3',5'-cyclic phosphodiesterase subunit gamma: Pde6h (124984021); high affinity cGMP-specific 3',5'-cyclic phosphodiesterase 9: Pde9a (124992603); cGMP-specific 3',5'-cyclic phosphodiesterase: Pde5a (124994482); cGMP-dependent 3',5'-cyclic phosphodiesterase: Pde2a; cAMP and cAMP-inhibited cGMP 3',5'-cyclic phosphodiesterase 10: Pde10a; cGMP-inhibited 3',5'-cyclic phosphodiesterase A: Pde3a.
GTP => P1,P4-Bis(5'-guanosyl) tetraphosphate. P1,P4-Bis(5'-guanosyl) tetraphosphate + H2O <=> GTP + GMP (R01232, EC 3.6.1.17). Catalysed by bis(5'-nucleosidyl)-tetraphosphatase: Nudt2.
P1,P3-Bis(5'-adenosyl) triphosphate => ADP. P1,P3-Bis(5'-adenosyl) triphosphate + H2O <=> ADP + AMP (R00187, EC 3.6.1.29). Catalysed by bis(5'-adenosyl)-triphosphatase: Fhit (124969242); ectonucleotide pyrophosphatase/phosphodiesterase family member 4: Enpp4 (124989639).
ITP => IDP. ITP + H2O <=> IDP + Orthophosphate (R00719, EC 3.6.1.5). Catalysed by apyrase: Entpd8, Entpd3, Entpd1, 124985782.
IDP <=> ITP. ATP + IDP <=> ADP + ITP (R00722, EC 2.7.4.6). Catalysed by nucleoside-diphosphate kinase: Nme7, Nme4, Nme3, Nme2, 124980396, 124988861, 124992857, Nme6; adenylate/nucleoside-diphosphate kinase: Ak9.
ITP => IMP. ITP + H2O <=> IMP + Diphosphate (R00720, EC 3.6.1.66). Catalysed by XTP/dITP diphosphohydrolase: Itpa.
IDP => IMP. IDP + H2O <=> IMP + Orthophosphate (R00961, EC 3.6.1.5, 3.6.1.6, 3.6.1.64). Catalysed by apyrase: Entpd8, Entpd3, Entpd1, 124985782; ectonucleoside triphosphate diphosphohydrolase 5/6: Entpd5, Entpd6, 124980279; soluble calcium-activated nucleotidase 1: Cant1; ectonucleoside triphosphate diphosphohydrolase 4: Entpd4; U8 snoRNA-decapping enzyme: 124992878, 124993228.
ADP-ribose => D-Ribose 5-phosphate. ADP-ribose + H2O <=> AMP + D-Ribose 5-phosphate (R01054, EC 3.6.1.13, 3.6.1.53). Catalysed by manganese-dependent ADP-ribose/CDP-alcohol diphosphatase: Adprm (124979804); ADP-ribose diphosphatase / 8-oxo-dGDP phosphatase / ADP-D-ribose pyrophosphorylase: Nudt5 (124962210); ADP-ribose diphosphatase: 124985767, Nudt9 (124994524).
alpha-D-Ribose 1-phosphate <=> D-Ribose 5-phosphate (R01057, EC 5.4.2.2, 5.4.2.7). Catalysed by phosphoglucomutase: 124961334, Pgm1 (124986793); phosphoglucomutase / phosphopentomutase: Pgm2 (124994957).
P1,P4-Bis(5'-xanthosyl) tetraphosphate => XTP. P1,P4-Bis(5'-xanthosyl) tetraphosphate + H2O <=> XTP + Xanthosine 5'-phosphate (R02805, EC 3.6.1.17). Catalysed by bis(5'-nucleosidyl)-tetraphosphatase: Nudt2.
XTP => Xanthosine 5'-phosphate. XTP + H2O <=> Xanthosine 5'-phosphate + Diphosphate (R02720, EC 3.6.1.66). Catalysed by XTP/dITP diphosphohydrolase: Itpa.
dIDP <=> dITP. ATP + dIDP <=> ADP + dITP (R03530, EC 2.7.4.6). Catalysed by nucleoside-diphosphate kinase: Nme7, Nme4, Nme3, Nme2, 124980396, 124988861, 124992857, Nme6; adenylate/nucleoside-diphosphate kinase: Ak9.
dITP => 2'-Deoxyinosine 5'-phosphate. dITP + H2O <=> 2'-Deoxyinosine 5'-phosphate + Diphosphate (R03531, EC 3.6.1.66). Catalysed by XTP/dITP diphosphohydrolase: Itpa.
dIDP => 2'-Deoxyinosine 5'-phosphate. dIDP + H2O <=> 2'-Deoxyinosine 5'-phosphate + Orthophosphate (R10235, EC 3.6.1.64). Catalysed by U8 snoRNA-decapping enzyme: 124992878, 124993228.
Sulfate => Adenylyl sulfate. ATP + Sulfate <=> Diphosphate + Adenylyl sulfate (R00529, EC 2.7.7.4). Catalysed by 3'-phosphoadenosine 5'-phosphosulfate synthase: Papss2 (124984524), Papss1 (124994769).
Adenylyl sulfate => 3'-Phosphoadenylyl sulfate. ATP + Adenylyl sulfate <=> ADP + 3'-Phosphoadenylyl sulfate (R00509, EC 2.7.1.25). Catalysed by 3'-phosphoadenosine 5'-phosphosulfate synthase: Papss2, Papss1.

Compounds on the reference map, across all species
ATP; ADP; CO2; Ammonia; AMP; GDP; Glycine; DNA; GTP; RNA; Glyoxylate; 3'-Phosphoadenylyl sulfate; Adenosine 3',5'-bisphosphate; Sulfate; L-Glutamine; ITP; Urea; IDP; D-Ribose 5-phosphate; 5-Phospho-alpha-D-ribose 1-diphosphate; IMP; dATP; GMP; Adenine; Carbamoyl phosphate; dADP; Oxalate; Adenosine; Adenylyl sulfate; Guanine; Hypoxanthine; dGTP; HCO3-; Inosine; ADP-ribose; Deoxyguanosine; dAMP; dGDP; dGMP; Urate; Xanthine; Guanosine; Allantoate; Deoxyadenosine; 3',5'-Cyclic AMP; (S)-Ureidoglycolate; alpha-D-Ribose 1-phosphate; Xanthosine 5'-phosphate; XTP; Oxalureate; 3',5'-Cyclic GMP; Guanosine 3',5'-bis(diphosphate); P1,P4-Bis(5'-adenosyl)tetraphosphate; P1,P4-Bis(5'-guanosyl) tetraphosphate; dIDP; dITP; 3'-AMP; Oxamate; Xanthosine; (S)-Ureidoglycine; (R)(-)-Allantoin; (S)-Allantoin; 2',3'-Cyclic AMP; N-Formiminoglycine; 5-Phosphoribosylamine; Aminoimidazole ribotide; Adenosine tetraphosphate; Inosine 5'-tetraphosphate; N6-(1,2-Dicarboxyethyl)-AMP; 5'-Phosphoribosylglycinamide; 5-Amino-4-imidazolecarboxyamide; 5'-Phosphoribosyl-N-formylglycinamide; P1,P4-Bis(5'-xanthosyl) tetraphosphate; Guanosine 3'-diphosphate 5'-triphosphate; 2-(Formamido)-N1-(5'-phosphoribosyl)acetamidine; 1-(5'-Phosphoribosyl)-5-amino-4-imidazolecarboxamide; 1-(5'-Phosphoribosyl)-5-formamido-4-imidazolecarboxamide; 1-(5-Phospho-D-ribosyl)-5-amino-4-imidazolecarboxylate; 1-(5'-Phosphoribosyl)-5-amino-4-(N-succinocarboxamide)-imidazole; 5-Aminoimidazole; Deoxyinosine; Urate-3-ribonucleoside; 5-Ureido-4-imidazole carboxylate; 5-Amino-4-imidazole carboxylate; Acetyl adenylate; Guanosine 3'-phosphate; 2',3'-Cyclic GMP; Imidazolone; 2'-Deoxyinosine 5'-phosphate; P1,P3-Bis(5'-adenosyl) triphosphate; 5'-Benzoylphosphoadenosine; 5'-Butyrylphosphoinosine; 5-Hydroxyisourate; 5-Hydroxy-2-oxo-4-ureido-2,5-dihydro-1H-imidazole-5-carboxylate; 5-Carboxyamino-1-(5-phospho-D-ribosyl)imidazole; N6-Succino-2-amino-2'-deoxyadenylate; dZMP; dZDP; dZTP; 8-Hydroxyadenine; 2,8-Dihydroxyadenine

The pathway described above: Purine metabolism - Sciurus carolinensis (gray squirrel)
KEGG pathway ncar00230
Class: Metabolism > Nucleotide metabolism

Modules complete in this genome
De novo purine biosynthesis, PRPP + glutamine => IMP (M00048)
Adenine ribonucleotide biosynthesis, IMP => ADP,ATP (M00049)
Guanine ribonucleotide biosynthesis, IMP => GDP,GTP (M00050)
Deoxyribonucleotide biosynthesis, ADP/GDP/CDP/UDP => dATP/dGTP/dCTP/dUTP (M00053)
PRPP biosynthesis, ribose-5P => PRPP (M00005)
Guanine ribonucleotide degradation, GMP => Urate (M00959)
Adenine ribonucleotide degradation, AMP => Urate (M00958)

Related pathways
Pentose phosphate pathway; Arginine biosynthesis; Alanine, aspartate and glutamate metabolism; Glycine, serine and threonine metabolism; Histidine metabolism; Glyoxylate and dicarboxylate metabolism; Thiamine metabolism; Riboflavin metabolism; Folate biosynthesis
